A KEGG organism pathway
Organism: Bacillus albus (Prokaryotes > Bacteria > Bacilli > Bacillus)
Genes are placed on KEGG's reference pathway by orthology. The organism may not use every step.

## Reaction sequence 1
Step 1: 3-Dehydroshikimate => 3,4-Dihydroxybenzoate. 3-Dehydroshikimate <=> 3,4-Dihydroxybenzoate + H2O (R01627, EC 4.2.1.118). Catalysed by 3-dehydroshikimate dehydratase: QRY64_12045.
Step 2: 3,4-Dihydroxybenzoate => (3,4-Dihydroxybenzoyl)adenylate. ATP + 3,4-Dihydroxybenzoate <=> Diphosphate + (3,4-Dihydroxybenzoyl)adenylate (R12576, EC 6.2.1.62). Catalysed by 3,4-dihydroxybenzoate---[aryl-carrier protein] ligase: asbC (QRY64_12030).
Step 3: (3,4-Dihydroxybenzoyl)adenylate => 3,4-Dihydroxybenzoyl-[aryl-carrier protein]. (3,4-Dihydroxybenzoyl)adenylate + Aryl-carrier protein <=> AMP + 3,4-Dihydroxybenzoyl-[aryl-carrier protein] (R12577, EC 6.2.1.62). Catalysed by 3,4-dihydroxybenzoate---[aryl-carrier protein] ligase: asbC.
Step 4: New starting compound: Spermidine + Citrate => N-Citryl-spermidine. Spermidine + Citrate + ATP <=> N-Citryl-spermidine + AMP + Diphosphate (R12596, EC 6.3.2.-). Catalysed by spermidine-citrate ligase: QRY64_12020.
Step 5: N-Citryl-spermidine => N8,N'8-Citryl-bis(spermidine). N-Citryl-spermidine + Spermidine + ATP <=> N8,N'8-Citryl-bis(spermidine) + AMP + Diphosphate (R12598, EC 6.3.2.-). Catalysed by 3,4-dihydroxybenzoyl-citryl-spermidine/N-citryl-spermidine--spermidine ligase: QRY64_12025.
Step 6: N8,N'8-Citryl-bis(spermidine) => N1-(3,4-Dihydroxybenzoyl)-N8,N'8-citryl-bis(spermidine). N8,N'8-Citryl-bis(spermidine) + 3,4-Dihydroxybenzoyl-[aryl-carrier protein] <=> N1-(3,4-Dihydroxybenzoyl)-N8,N'8-citryl-bis(spermidine) + Aryl-carrier protein (R12600). Catalysed by petrobactin synthase: asbE (QRY64_12040).
Step 7: From the product of step 4: N-Citryl-spermidine + 3,4-Dihydroxybenzoyl-[aryl-carrier protein] => N1-(3,4-Dihydroxybenzoyl)-N8-citryl spermidine. N-Citryl-spermidine + 3,4-Dihydroxybenzoyl-[aryl-carrier protein] <=> N1-(3,4-Dihydroxybenzoyl)-N8-citryl spermidine + Aryl-carrier protein (R12597). Catalysed by petrobactin synthase: asbE.
Step 8: N1-(3,4-Dihydroxybenzoyl)-N8-citryl spermidine => N1-(3,4-Dihydroxybenzoyl)-N8,N'8-citryl-bis(spermidine). N1-(3,4-Dihydroxybenzoyl)-N8-citryl spermidine + Spermidine + ATP <=> N1-(3,4-Dihydroxybenzoyl)-N8,N'8-citryl-bis(spermidine) + AMP + Diphosphate (R12599, EC 6.3.2.-). Catalysed by 3,4-dihydroxybenzoyl-citryl-spermidine/N-citryl-spermidine--spermidine ligase: QRY64_12025.
Step 9: N1-(3,4-Dihydroxybenzoyl)-N8,N'8-citryl-bis(spermidine) => Petrobactin. N1-(3,4-Dihydroxybenzoyl)-N8,N'8-citryl-bis(spermidine) + 3,4-Dihydroxybenzoyl-[aryl-carrier protein] <=> Petrobactin + Aryl-carrier protein (R12601). Catalysed by petrobactin synthase: asbE.

## Further reactions
  Links L-Aspartate 4-semialdehyde and L-2,4-Diaminobutanoate. L-Glutamate + L-Aspartate 4-semialdehyde <=> 2-Oxoglutarate + L-2,4-Diaminobutanoate (R06977, EC 2.6.1.76). Catalysed by diaminobutyrate-2-oxoglutarate transaminase: ectB (QRY64_18710).

## Other genes on the map
  asbD (QRY64_12035): petrobactin biosynthesis protein AsbD [K24111]

Name of this pathway: Biosynthesis of various siderophores - Bacillus albus
KEGG pathway balu00975
Class: Metabolism > Biosynthesis of other secondary metabolites

## Modules complete in this genome
  Petrobactin biosynthesis, spermidine => petrobactin (M01060)
